Organism: Bos taurus

Inferred computationally, by protein orthology, from the curated human pathway; names of forms and residue numbers follow that pathway's proteins.

Steps in order:

Reaction 1: FGFR2c binds to FGF
2 FGFR2c-binding FGFs [extracellular region] + 2 FGFR2c [plasma membrane] + HS [extracellular region] → FGFR2c homodimer bound to FGF [plasma membrane]
Positive regulators: HS [extracellular region]
Where:
  FGFR2c-binding FGFs = any of FGF1, FGF2(143-288), FGF4, FGF5-1, FGF6, FGF8-1, FGF9, FGF16, FGF17-1, FGF18, FGF20, GalNAc-T178-FGF23(25-251)
  GalNAc-T178-FGF23(25-251): with O-(N-acetylamino)galactosyl-L-threonine at 178
  FGFR2c = any of FGFR2c long (FGFR2), FGFR2c short (FGFR2)
  HS = heparan sulfate
  FGFR2c homodimer bound to FGF = any of FGFR2c long homodimer bound to FGF, FGFR2c short homodimer bound to FGF
  FGFR2c long homodimer bound to FGF = complex of 2 FGFR2c-binding FGFs, HS, FGFR2c long homodimer
  FGFR2c long homodimer = complex of 2 FGFR2c long (FGFR2)
  FGFR2c short homodimer bound to FGF = complex of 2 FGFR2c-binding FGFs, FGFR2c short homodimer, HS
  FGFR2c short homodimer = complex of 2 FGFR2c short (FGFR2)
References, PMID: 15863029, 16597617
Followed by: step 2

Reaction 2: Autocatalytic phosphorylation of FGFR2c
FGFR2c homodimer bound to FGF [plasma membrane] + 16 ATP [cytosol] → 16 ADP [cytosol] + Activated FGFR2c homodimer bound to FGF [plasma membrane]
Catalysed by: FGFR2c homodimer bound to FGF [plasma membrane], protein tyrosine kinase activity (EC 2.7.10.2)
Where:
  Activated FGFR2c homodimer bound to FGF = any of Activated FGFR2c long homodimer, Activated FGFR2c short homodimer bound to FGF
  Activated FGFR2c long homodimer = complex of 2 FGFR2c-binding FGFs, HS, 2 p-8Y-FGFR2c long (FGFR2)
  p-8Y-FGFR2c long (FGFR2): with O4'-phospho-L-tyrosine at 466, O4'-phospho-L-tyrosine at 586, O4'-phospho-L-tyrosine at 588, O4'-phospho-L-tyrosine at 656, O4'-phospho-L-tyrosine at 657, O4'-phospho-L-tyrosine at 733, O4'-phospho-L-tyrosine at 769, O4'-phospho-L-tyrosine at 779
  Activated FGFR2c short homodimer bound to FGF = complex of 2 FGFR2c-binding FGFs, HS, 2 p-8Y-FGFR2-5
  p-8Y-FGFR2-5: with O4'-phospho-L-tyrosine at 464, O4'-phospho-L-tyrosine at 584, O4'-phospho-L-tyrosine at 586, O4'-phospho-L-tyrosine at 654, O4'-phospho-L-tyrosine at 655, O4'-phospho-L-tyrosine at 731, O4'-phospho-L-tyrosine at 767, O4'-phospho-L-tyrosine at 777
References, PMID: 1656221, 1379698, 1697263, 11294897, 8622701
Leads on, in another pathway, to: Activated FGFR2 binds FRS2; Activated FGFR2 binds SHC1; Activated FGFR2 binds PLCG1; Activated FGFR2 binds FRS3

Genes (13): FGF1, FGF16, FGF17, FGF18, FGF2, FGF20, FGF23, FGF4, FGF5, FGF6, FGF8, FGF9, FGFR2

Pathway: FGFR2c ligand binding and activation
Reactome R-BTA-190375; GO: fibroblast growth factor receptor signaling pathway (GO:0008543)

Parent pathway: FGFR2 ligand binding and activation

References, PMID: 16597617